Methane metabolism in Gehongia tenuis
Subsystem of 2763655.3 (emmamglass/ProbioticsAndWomensHealth), a genome-scale metabolic model of Gehongia tenuis. It holds 7 reactions and 10 genes.
The model file names no subsystems; reactions are grouped by the subsystem or pathway that their identifiers have in BiGG, VMH, KEGG or MetaCyc, so a group may be only a fragment of its pathway.
Identifiers like cld:CLSPO_c35290 are KEGG genes, often of other species, which seem to stand in for this genome's matching genes.

- D-fructose-6-phosphate + ATP <=> D-fructose-1,6-bisphosphate + ADP + H+ in the cytosol. Phosphofructokinase (EC 2.7.1.11), encoded by cld:CLSPO_c35290.
- Glycerone-phosphate + Glyceraldehyde3-phosphate <=> D-fructose-1,6-bisphosphate in the cytosol. Fructose-Bisphosphate Aldolase, Putative (EC 4.1.2.13), encoded by hsc:HVS_12555 or cmiu:B1H56_08575.
- Methanamine + L-Glutamate <=> N-Methyl-L-glutamate + NH3 in the cytosol. Methylamine:L-glutamate N-methyltransferase (EC 2.1.1.21), encoded by iho:Igni_0407 or gah:GAH_01669.
- H4MPT + L-Serine <=> 5,10-Methylenetetrahydromethanopterin + H2O + Glycine in the cytosol. 5,10-methylenetetrahydromethanopterin:glycine hydroxymethyltransferase (EC 2.1.2.-, 2.1.2.1), encoded by cmiu:B1H56_03375.
- CO2 + 3 H+ + Reducedferredoxin <=> CO + H2O + Oxidizedferredoxin in the cytosol. carbon-monoxide,water:ferredoxin oxidoreductase (EC 1.2.7.4), encoded by dca:Desca_0852 or cpo:COPRO5265_1587.
- NADP + Formate => NADPH + CO2 in the cytosol. Formate dehydrogenase (NADP+) (EC 1.17.1.10, 1.2.1.43), encoded by psel:GM415_12865.
- (2R)-Phosphosulfolactate + H2O => (2R)-3-Sulfolactate + Phosphate in the cytosol. (R)-2-phospho-3-sulfolactate phosphohydrolase (EC 3.1.3.71), encoded by ttm:Tthe_0625.

Genes: cld:CLSPO_c35290, iho:Igni_0407, gah:GAH_01669, cmiu:B1H56_03375, dca:Desca_0852, cpo:COPRO5265_1587, psel:GM415_12865, hsc:HVS_12555, cmiu:B1H56_08575, ttm:Tthe_0625